Protein modification > glycosylation > N-linked glycosylation > dolichol-phosphate biosynthesis > dolichol kinase (DOK)
Setaria viridis, MapMan bin assignment (PLAZA 5.0)

Identifier: 18.1.1.1.4
Parent bin: Protein modification > glycosylation > N-linked glycosylation > dolichol-phosphate biosynthesis

Genes assigned to this bin (1):
- LOC117853558 (dolichol kinase EVAN)
